A KEGG organism pathway
Organism: Anabaena cylindrica (Prokaryotes > Bacteria > Cyanobacteriota > Anabaena)
Projected from a reference pathway through KEGG orthologs, so not all of it need apply to this organism.

[Reactions]
- 3-Chloro-2-methyldienelactone => 3-Chloro-2-methylmaleylacetate. 3-Chloro-2-methyldienelactone + H2O <=> 3-Chloro-2-methylmaleylacetate (R09220, EC 3.1.1.45). Catalysed by carboxymethylenebutenolidase: Anacy_1471, Anacy_5196.
- 2-Chloro-5-methyl-cis-dienelactone => 2-Chloro-5-methylmaleylacetate. 2-Chloro-5-methyl-cis-dienelactone + H2O <=> 2-Chloro-5-methylmaleylacetate (R09222, EC 3.1.1.45). Catalysed by carboxymethylenebutenolidase: Anacy_1471, Anacy_5196.

This pathway is Toluene degradation - Anabaena cylindrica.
KEGG pathway acy00623
Class: Metabolism > Xenobiotics biodegradation and metabolism
